Organism: Crassaminicella thermophila. Proteins placed by automatic annotation (unreviewed entries).

Member: acyl phosphate:glycerol-3-phosphate acyltransferase (EC 2.3.1.275). Genes: plsY (FQB35_06095, A0A5C0SBI4)
  an acyl phosphate + sn-glycerol 3-phosphate = a 1-acyl-sn-glycero-3-phosphate + phosphate [RHEA:34075]
Member: phosphate acyltransferase (EC 2.3.1.274). Genes: plsX (FQB35_06330, A0A5C0SFI2)
  a fatty acyl-[ACP] + phosphate = an acyl phosphate + holo-[ACP] [RHEA:42292]

Pathway: phospholipid metabolism (lipid metabolism) in Crassaminicella thermophila.
